# Oxidative phosphorylation - Fusobacterium animalis 7_1
KEGG pathway fne00190
Organism: Fusobacterium animalis 7_1 (Prokaryotes > Bacteria > Fusobacteriota > Fusobacterium)
Genes are placed on KEGG's reference pathway by orthology. The organism may not use every step.
Class: Metabolism > Energy metabolism

Genes:
- FSDG_00082: ATP synthase subunit alpha [K02111; EC 7.1.2.2, 7.2.2.1]
- FSDG_00080: ATP synthase subunit beta [K02112; EC 7.1.2.2, 7.2.2.1]
- FSDG_00081: ATP synthase gamma chain [K02115]
- FSDG_00083: ATP synthase subunit delta [K02113]
- FSDG_00079: ATP synthase epsilon chain [K02114]
- FSDG_00086: ATP synthase F0,
- FSDG_00084: ATP synthase subunit
- FSDG_00085: ATP synthase subunit

Modules complete in this genome:
- F-type ATPase, prokaryotes and chloroplasts (M00157)
- V/A-type ATPase, prokaryotes (M00159)
